A KEGG organism pathway
Organism: Sinomonas cyclohexanicum (Prokaryotes > Bacteria > Actinomycetota > Sinomonas)
Projected from a reference pathway through KEGG orthologs, so not all of it need apply to this organism.

Reaction sequence 1
(1) D-Glucose 1-phosphate => dTDP-glucose. dTTP + D-Glucose 1-phosphate <=> Diphosphate + dTDP-glucose (R02328, EC 2.7.7.24). Catalysed by glucose-1-phosphate thymidylyltransferase: SCMU_26040.
(2) dTDP-glucose => dTDP-4-oxo-6-deoxy-D-glucose. dTDP-glucose <=> dTDP-4-oxo-6-deoxy-D-glucose + H2O (R06513, EC 4.2.1.46). Catalysed by dTDP-glucose 4,6-dehydratase: SCMU_26030.
(3) dTDP-4-oxo-6-deoxy-D-glucose <=> dTDP-4-dehydro-beta-L-rhamnose (R06514, EC 5.1.3.13). Catalysed by dTDP-4-dehydrorhamnose 3,5-epimerase/reductase: SCMU_26020.
(4) dTDP-4-dehydro-beta-L-rhamnose => dTDP-L-rhamnose. dTDP-L-rhamnose + NADP+ <=> dTDP-4-dehydro-beta-L-rhamnose + NADPH + H+ (R02777, EC 1.1.1.133). Catalysed by dTDP-4-dehydrorhamnose 3,5-epimerase/reductase: SCMU_26020.

Compounds on the reference map, across all species
D-Glucose 1-phosphate; dTDP-4-dehydro-beta-L-rhamnose; dTDP-glucose; dTDP-6-deoxy-beta-L-talose; dTDP-L-rhamnose; dTDP-4-amino-4,6-dideoxy-D-glucose; dTDP-D-glucuronate; dTDP-3,4-dioxo-2,6-dideoxy-D-glucose; dTDP-D-fucose; dTDP-4-dimethylamino-4,6-dideoxy-5-C-methyl-D-allose; dTDP-4-oxo-5-C-methyl-L-rhamnose; dTDP-4-amino-4,6-dideoxy-5-C-methyl-D-allose; dTDP-4-oxo-6-deoxy-D-glucose; dTDP-3-oxo-6-deoxy-D-glucose; dTDP-3-oxo-4,6-dideoxy-D-glucose; dTDP-3-amino-3,4,6-trideoxy-D-glucose; dTDP-D-desosamine; dTDP-6-deoxy-D-allose; dTDP-3-methyl-4-oxo-2,6-dideoxy-L-allose; dTDP-L-mycarose; Maltol; dTDP-L-megosamine; dTDP-L-olivose; dTDP-L-oleandrose; dTDP-4-oxo-2,6-dideoxy-D-glucose; dTDP-3-amino-3,6-dideoxy-D-glucose; dTDP-4-oxo-6-deoxy-D-allose; dTDP-4-oxo-2,6-dideoxy-L-mannose; dTDP-4-oxo-2,6-dideoxy-D-allose; dTDP-D-mycaminose; dTDP-3-amino-2,3,6-trideoxy-4-keto-D-glucose; dTDP-5-dimethyl-L-lyxose; dTDP-3-oxo-2,6-dideoxy-D-glucose; dTDP-2,6-dideoxy-D-kanosamine; dTDP-D-angolosamine; dTDP-4-oxo-2,3,6-trideoxy-D-glucose; dTDP-4-amino-2,3,4,6-tetradeoxy-D-glucose; dTDP-D-forosamine; dTDP-3-methyl-4-oxo-2,6-dideoxy-D-glucose; dTDP-3-amino-3,6-dideoxy-alpha-D-galactopyranose; dTDP-3-dimethylamino-3,6-dideoxy-alpha-D-galactopyranose; dTDP-3-dehydro-6-deoxy-alpha-D-galactopyranose; dTDP-3-acetamido-3,6-dideoxy-alpha-D-galactopyranose; dTDP-alpha-D-fucofuranose; dTDP-3-O-methyl-4-oxo-2,6-dideoxy-L-mannose; dTDP-3-N,N-dimethylamino-2,3,6-trideoxy-4-keto-D-glucose; dTDP-3-N,N-dimethylamino-4-oxo-2,3,6-trideoxy-L-allose; dTDP-4-hydroxyamino-4,6-dideoxy-alpha-D-glucose; dTDP-4-deoxy-4-thio-alpha-D-digitoxose; dTDP-3-O-methyl-beta-L-rhamnose; dTDP-4-oxo-alpha-D-xylose; dTDP-4-oxo-2-deoxy-alpha-D-pentos-2-ene; dTDP-4-oxo-2-deoxy-beta-L-xylose; dTDP-4-amino-2,4-dideoxy-beta-L-xylose; dTDP-4-methylamino-2,4-dideoxy-beta-L-xylose; dTDP-4-ethylamino-3-O-methyl-2,4-dideoxy-L-threo-pentopyranose; dTDP-3-methyl-4-oxo-alpha-D-ribopyranose; dTDP-madurosamine

The pathway described above: Polyketide sugar unit biosynthesis - Sinomonas cyclohexanicum
KEGG pathway ccyc00523
Class: Metabolism > Metabolism of terpenoids and polyketides

Modules complete in this genome
* dTDP-L-Rha biosynthesis, Glc-1P => dTDP-L-Rha (M00793)

Related pathways
* Novobiocin biosynthesis; Amino sugar and nucleotide sugar metabolism; Streptomycin biosynthesis
